L-methionine biosynthesis via de novo pathway in Chryseobacterium arachidis

Class: Amino-acid biosynthesis. Proteins placed by automatic annotation (unreviewed entries).

Sub-pathway: L-homocysteine from O-succinyl-L-homoserine
Step 1 of 1. Genes: metZ (SAMN05443633_102136, A0A1M4WU01)
  O-succinyl-L-homoserine + hydrogen sulfide = L-homocysteine + succinate [RHEA:27826]

Sub-pathway: L-homoserine from L-aspartate
Step 1 of 3: aspartate kinase (EC 2.7.2.4). Genes: SAMN05443633_111105 (A0A1M5HXP0), SAMN05443633_12512 (A0A1M5MTV3)
  L-aspartate + ATP = 4-phospho-L-aspartate + ADP [RHEA:23776]
Step 2 of 3: aspartate-semialdehyde dehydrogenase (EC 1.2.1.11). Genes: asd (SAMN05443633_102367, A0A1M4XLR7)
  L-aspartate 4-semialdehyde + phosphate + NADP(+) = 4-phospho-L-aspartate + NADPH + H(+) [RHEA:24284]
Step 3 of 3: homoserine dehydrogenase (EC 1.1.1.3). Genes: SAMN05443633_102137 (A0A1M4WTV0)
  L-homoserine + NAD(+) = L-aspartate 4-semialdehyde + NADH + H(+) [RHEA:15757]
  L-homoserine + NADP(+) = L-aspartate 4-semialdehyde + NADPH + H(+) [RHEA:15761]

Sub-pathway: L-methionine from L-homocysteine (MetE route)
Step 1 of 1: 5-methyltetrahydropteroyltriglutamate--homocysteine S-methyltransferase (EC 2.1.1.14). Genes: metE (SAMN05443633_104187, A0A1M5BIQ1)
  5-methyltetrahydropteroyltri-L-glutamate + L-homocysteine = tetrahydropteroyltri-L-glutamate + L-methionine [RHEA:21196]

Sub-pathway: L-methionine from L-homocysteine (MetH route)
Step 1 of 1: methionine synthase (EC 2.1.1.13). Genes: SAMN05443633_102132 (A0A1M4WU97)
  (6S)-5-methyl-5,6,7,8-tetrahydrofolate + L-homocysteine = (6S)-5,6,7,8-tetrahydrofolate + L-methionine [RHEA:11172]
